Organism: Saccharum spontaneum
Source: MapMan bin assignment (PLAZA 5.0)

Genes assigned to this bin (16):
Sspon.01G0036170-2D, Sspon.01G0051970-1C, Sspon.01G0051970-1P, Sspon.01G0052010-1C, Sspon.01G0052010-1P, Sspon.02G0029090-1A, Sspon.02G0029090-3C, Sspon.02G0029090-4D, Sspon.04G0030340-1C, Sspon.04G0030340-1P, Sspon.04G0030340-2D, Sspon.07G0006270-1P, Sspon.07G0006270-2B, Sspon.07G0006270-2P, Sspon.07G0006270-3C, Sspon.07G0006270-4D

MapMan bin: Protein homeostasis > protein quality control > cytosolic  Hsp70 chaperone system > chaperone (Hsp70)
Identifier: 19.1.5.1
Parent bin: Protein homeostasis > protein quality control > cytosolic  Hsp70 chaperone system
